A KEGG organism pathway
Organism: Desulfoscipio gibsoniae (Prokaryotes > Bacteria > Clostridia > Desulfoscipio)
Projected from a reference pathway through KEGG orthologs, so not all of it need apply to this organism.

## Genes
  Desgi_2140: 5,10-methenyltetrahydrofolate synthetase [K01934; EC 6.3.3.2]
  Desgi_4614: glycine/serine hydroxymethyltransferase [K00600; EC 2.1.2.1]

The pathway described above: Folate transport and metabolism - Desulfoscipio gibsoniae
KEGG pathway dgi04981
Class: Organismal Systems > Digestive system
